Organism: Sus scrofa

Inferred computationally, by protein orthology, from the curated human pathway; names of forms and residue numbers follow that pathway's proteins.

Steps, following the curated links (steps without a link are placed after those that make their inputs):

Step 1: Phosphorylation of LIN52 component of MuvB by DYRK1A
Inputs: ATP + MuvB complex
Outputs: ADP + p-MuvB complex
Takes place in: nucleoplasm
Enzyme or catalyst: DYRK1A, protein serine/threonine kinase activity (EC 2.7.11.-)
Where:
  MuvB complex = complex of LIN54, Ghost homologue of RBBP4, LIN9, LIN52, LIN37
  p-MuvB complex = complex of phospho-LIN52, LIN54, Ghost homologue of RBBP4, LIN9, LIN37
  phospho-LIN52: with O-phospho-L-serine at 28
References, PMID: 21498570
Leads to: step 2

Step 2: p130 (RBL2) associates with MuvB to form DREAM complex
Inputs: RBL2:E2F4,E2F5:TFDP1,TFDP2 + p-MuvB complex
Outputs: DREAM complex
Takes place in: nucleoplasm
Where:
  RBL2:E2F4,E2F5:TFDP1,TFDP2 = complex of E2F4/5, RBL2, TFDP1,TFDP2
  E2F4/5 = any of E2F4, E2F5
  TFDP1,TFDP2 = any of TFDP1, TFDP2
  DREAM complex = complex of RBL2:E2F4,E2F5:TFDP1,TFDP2, p-MuvB complex
References, PMID: 17531812, 21498570

Step 3: Recruitment of HDAC1 by p130 (RBL2)
Inputs: RBL2:E2F4,E2F5:TFDP1,TFDP2 + HDAC1
Outputs: HDAC1:RBL2:E2F4,E2F5:TFDP1,TFDP2
Takes place in: nucleoplasm
Where:
  HDAC1:RBL2:E2F4,E2F5:TFDP1,TFDP2 = complex of RBL2:E2F4,E2F5:TFDP1,TFDP2, HDAC1
References, PMID: 9724731

Step 4: p107 (RBL1) binds CyclinE/A:CDK2
Inputs: Cyclin E/A:CDK2 + RBL1
Outputs: RBL1:Cyclin E/A:CDK2
Takes place in: nucleoplasm
Where:
  Cyclin E/A:CDK2 = complex of Cyclin E/A, CDK2
  Cyclin E/A = any of CCNA, Cyclin E
  CCNA = any of CCNA1, CCNA2
  Cyclin E = any of CCNE2, CCNE1
  RBL1:Cyclin E/A:CDK2 = complex of Cyclin E/A:CDK2, RBL1
References, PMID: 9199292

Step 5: p107 (RBL1) in complex with E2F4:DP1/2 binds to cyclin E/A:CDK2
Inputs: RBL1:E2F4:TFDP1,TFDP2 + Cyclin E/A:CDK2
Outputs: RBL1:E2F4:DP1/2:Cyclin E/A:CDK2
Takes place in: nucleoplasm
Where:
  RBL1:E2F4:TFDP1,TFDP2 = complex of E2F4, RBL1, TFDP1,TFDP2
  RBL1:E2F4:DP1/2:Cyclin E/A:CDK2 = complex of RBL1:E2F4:TFDP1,TFDP2, Cyclin E/A:CDK2
References, PMID: 9199292

Step 6: p130 (RBL2) binds Cyclin E/A:CDK2
Inputs: Cyclin E/A:CDK2 + RBL2
Outputs: RBL2:Cyclin E/A:CDK2
Takes place in: nucleoplasm
Where:
  RBL2:Cyclin E/A:CDK2 = complex of Cyclin E/A:CDK2, RBL2
References, PMID: 9199292

Step 7: p130 (RBL2) in complex with E2F4/5:DP1/2 binds to cyclin E/A:CDK2
Inputs: RBL2:E2F4,E2F5:TFDP1,TFDP2 + Cyclin E/A:CDK2
Outputs: RBL2:E2F4/5:DP1/2:Cyclin E/A:CDK2
Takes place in: nucleoplasm
Where:
  RBL2:E2F4/5:DP1/2:Cyclin E/A:CDK2 = complex of RBL2:E2F4,E2F5:TFDP1,TFDP2, Cyclin E/A:CDK2
References, PMID: 9199292

Step 8: Recruitment of HDAC1 by p107 (RBL1)
Inputs: RBL1:E2F4:TFDP1,TFDP2 + HDAC1
Outputs: HDAC1:RBL1:E2F4:TFDP1,TFDP2
Takes place in: nucleoplasm
Where:
  HDAC1:RBL1:E2F4:TFDP1,TFDP2 = complex of RBL1:E2F4:TFDP1,TFDP2, HDAC1
References, PMID: 9724731

Genes (17): CCNA1, CCNA2, CCNE1, CCNE2, CDK2, DYRK1A, E2F4, E2F5, HDAC1, LIN37, LIN52, LIN54, LIN9, RBL1, RBL2, TFDP1, TFDP2

Name of the pathway: G0 and Early G1
Reactome R-SSC-1538133

Parent pathway: Mitotic G1 phase and G1/S transition

References, PMID: 15838516, 18489754, 20359370